Pathway: Nucleocytoplasmic transport - Anolis sagrei ordinatus (Brown anole)
KEGG pathway asao03013
Organism: Anolis sagrei ordinatus (Brown anole) (Eukaryotes > Animals > Reptiles > Squamata)
Genes are placed on KEGG's reference pathway by orthology. The organism may not use every step.
Class: Genetic Information Processing > Translation

Genes:
* EEF1A1 (132760736): elongation factor 1-alpha 1 [K03231]
* EEF1A2 (132773040): elongation factor 1-alpha 2 [K03231]
* SENP2 (132770766): sentrin-specific protease 2 isoform X1 [K03345; EC 3.4.22.68]
* NMD3 (132770542): 60S ribosomal export protein NMD3 [K07562]
* RAN (132781397): GTP-binding nuclear protein Ran [K07936]
* TPR (132774415): nucleoprotein TPR isoform X1 [K09291]
* UBE2I (132781889): SUMO-conjugating enzyme UBC9 [K10577]
* SUMO2 (132768627): small ubiquitin-related modifier 2 [K12160]
* 132770760: small ubiquitin-related modifier 3 [K12160]
* SUMO1 (132779448): small ubiquitin-related modifier 1 [K12160]
* RGPD4 (132771543): ranBP2-like and GRIP domain-containing protein 4 isoform X1 [K12172; EC 2.3.2.-]
* DDX39B (132765234): spliceosome RNA helicase DDX39B [K12812; EC 5.6.2.7]
* ACIN1 (132777636): LOW QUALITY PROTEIN: apoptotic chromatin condensation inducer in the nucleus [K12875]
* RBM8A (132764045): RNA-binding protein 8A [K12876]
* MAGOH (132773938): protein mago nashi homolog [K12877]
* THOC1 (132774751): THO complex subunit 1 [K12878]
* THOC2 (132763056): THO complex subunit 2 isoform X1 [K12879]
* THOC3 (132769022): THO complex subunit 3 [K12880]
* ALYREF (132768706): THO complex subunit 4 [K12881]
* NCBP1 (132768135): nuclear cap-binding protein subunit 1 [K12882]
* 132762885: nuclear cap-binding protein subunit 2-like [K12883]
* 132762886: nuclear cap-binding protein subunit 2 [K12883]
* EIF4A3 (132761554): eukaryotic initiation factor 4A-III [K13025; EC 5.6.2.7]
* PNN (132764792): pinin [K13114]
* SNUPN (132762606): snurportin-1 [K13151]
* SRRM1 (132780684): serine/arginine repetitive matrix protein 1 isoform X1 [K13171]
* THOC5 (132781217): THO complex subunit 5 homolog [K13174]
* THOC6 (132777785): THO complex subunit 6 homolog [K13175]
* THOC7 (132769428): THO complex subunit 7 homolog [K13176]
* SEC13 (132769365): protein SEC13 homolog isoform X1 [K14004]
* NXF1 (132764304): nuclear RNA export factor 1 [K14284]
* NXT2 (132762948): NTF2-related export protein 2 [K14285]
* XPOT (132776195): exportin-T [K14288]
* XPO5 (132761287): exportin-5 [K14289]
* XPO1 (132761605): exportin-1 [K14290]
* PHAX (132767249): phosphorylated adapter RNA export protein [K14291]
* KPNB1 (132778198): importin subunit beta-1 [K14293]
* PYM1 (132768212): partner of Y14 and mago [K14294]
* NUP50 (132776467): nuclear pore complex protein Nup50 [K14295]
* NUP153 (132774605): nuclear pore complex protein Nup153 isoform X1 [K14296]
* NUP98 (132770302): nuclear pore complex protein Nup98-Nup96 [K14297]
* RAE1 (132773105): mRNA export factor RAE1 isoform X1 [K14298]
* NUP133 (132761170): nuclear pore complex protein Nup133 [K14300]
* NUP107 (132776177): nuclear pore complex protein Nup107 [K14301]
* NUP37 (132775847): nucleoporin Nup37 [K14302]
* NUP160 (132773384): nuclear pore complex protein Nup160 [K14303]
* NUP85 (132768626): nuclear pore complex protein Nup85 [K14304]
* NUP43 (132761050): nucleoporin Nup43 [K14305]
* NUP62CL (132762918): nucleoporin-62 C-terminal-like protein [K14306]
* NUP58 (132772133): nucleoporin p58/p45 isoform X1 [K14307]
* NUP54 (132777069): nucleoporin p54 isoform X1 [K14308]
* NUP93 (132783029): nuclear pore complex protein Nup93 isoform X1 [K14309]
* NUP205 (132776050): nuclear pore complex protein Nup205 [K14310]
* NUP188 (132763751): nucleoporin NUP188 [K14311]
* NUP155 (132766932): nuclear pore complex protein Nup155 [K14312]
* NUP35 (132777750): nucleoporin NUP35 isoform X1 [K14313]
* NUP210L (132764101): nuclear pore membrane glycoprotein 210-like [K14314]
* NUP210 (132769246): LOW QUALITY PROTEIN: nuclear pore membrane glycoprotein 210 [K14314]
* NDC1 (132773946): nucleoporin NDC1 [K14315]
* NUP214 (132763568): nuclear pore complex protein Nup214 isoform X1 [K14317]
* NUP88 (132763484): nuclear pore complex protein Nup88 isoform X1 [K14318]
* RANGAP1 (132775982): ran GTPase-activating protein 1 [K14319]
* AAAS (132767659): aladin [K14320]
* NUP42 (132778773): nucleoporin NUP42 isoform X1 [K14321]
* CASC3 (132778263): protein CASC3 isoform X1 [K14323]
* SAP18 (132772149): histone deacetylase complex subunit SAP18 [K14324]
* RNPS1 (132781869): RNA-binding protein with serine-rich domain 1 [K14325]
* UPF1 (132781122): regulator of nonsense transcripts 1 isoform X1 [K14326; EC 5.6.2.5, 5.6.2.3]
* UPF2 (132776523): regulator of nonsense transcripts 2 isoform X1 [K14327]
* UPF3B (132762847): regulator of nonsense transcripts 3B isoform X1 [K14328]
* UPF3A (132771533): regulator of nonsense transcripts 3A isoform X1 [K14328]
* KPNA5 (132760907): importin subunit alpha-6 isoform X1 [K15042]
* KPNA6 (132780419): importin subunit alpha-7 [K15042]
* KPNA2 (132767781): importin subunit alpha-1 [K15043]
* TNPO3 (132775630): transportin-3 [K15436]
* CSE1L (132773155): exportin-2 [K18423]
* XPO7 (132782315): exportin-7 isoform X1 [K18460]
* 132764675: ATP-dependent RNA helicase DDX19B [K18655; EC 5.6.2.7]
* GLE1 (132763584): mRNA export factor GLE1 isoform X1 [K18723]
* TNPO2 (132768744): transportin-2 [K18727]
* TNPO1 (132767086): transportin-1 isoform X1 [K18752]
* IPO8 (132775797): importin-8 isoform X1 [K18755]
* IPO4 (132777605): importin-4 [K20221]
* IPO5 (132771472): importin-5 [K20222]
* IPO7 (132770205): importin-7 [K20223]
* IPO9 (132773284): importin-9 [K20224]
* TMEM33 (132776609): transmembrane protein 33 [K20724]
* KPNA4 (132770541): importin subunit alpha-4/3 [K23583]
* KPNA3 (132781090): importin subunit alpha-4/3 [K23583]
* KPNA1 (132767925): importin subunit alpha-5 [K23940]
* RANBP17 (132781794): ran-binding protein 17 [K24115]
* AHCTF1 (132761238): protein ELYS [K25129]
* IPO11 (132767016): importin-11 [K25201]
* XPO4 (132772152): exportin-4 [K25203]
* XPO6 (132781785): exportin-6 [K25204]
